UDP-N-acetyl-alpha-D-glucosamine biosynthesis in Hippocampus comes

Class: Nucleotide-sugar biosynthesis. Proteins placed by automatic annotation (unreviewed entries).

Sub-pathway: N-acetyl-alpha-D-glucosamine 1-phosphate from alpha-D-glucosamine 6-phosphate (route I)
Step 1 of 2: glucosamine-phosphate N-acetyltransferase (EC 2.3.1.4). Genes: ENSHCOG00000017808.1 (A0A3Q2Y9U2)
  D-glucosamine 6-phosphate + acetyl-CoA = N-acetyl-D-glucosamine 6-phosphate + CoA + H(+) [RHEA:10292]
Step 2 of 2: phosphoacetylglucosamine mutase (EC 5.4.2.3). Genes: ENSHCOG00000003363.1 (A0A3Q2XQ93)
  N-acetyl-alpha-D-glucosamine 1-phosphate = N-acetyl-D-glucosamine 6-phosphate [RHEA:23804]

Sub-pathway: alpha-D-glucosamine 6-phosphate from D-fructose 6-phosphate
Step 1 of 1: glutamine--fructose-6-phosphate transaminase (isomerizing) (EC 2.6.1.16). Genes: ENSHCOG00000011267.1 (A0A3Q2XV64), ENSHCOG00000016083.1 (A0A3Q2YHV9)
  D-fructose 6-phosphate + L-glutamine = D-glucosamine 6-phosphate + L-glutamate [RHEA:13237]
